A KEGG organism pathway
Organism: Caldanaerobacter subterraneus subsp. tengcongensis (Prokaryotes > Bacteria > Clostridia > Caldanaerobacter)
The steps and any description are KEGG's general ones. This genome's genes are matched to them by orthology.

[Reactions]
Daidzin => Daidzein. Daidzin + H2O <=> Daidzein + beta-D-Glucose (R13051, EC 3.2.1.21). Catalysed by beta-glucosidase: BglB2 (TTE0358).
Genistin => Genistein. Genistin + H2O <=> Genistein + beta-D-Glucose (R13052, EC 3.2.1.21). Catalysed by beta-glucosidase: BglB2.
Isoquercitrin => Quercetin. Isoquercitrin + H2O <=> Quercetin + beta-D-Glucose (R13065, EC 3.2.1.21). Catalysed by beta-glucosidase: BglB2.
Naringenin 7-O-beta-D-glucoside => Naringenin. Naringenin 7-O-beta-D-glucoside + H2O <=> Naringenin + beta-D-Glucose (R13081, EC 3.2.1.21). Catalysed by beta-glucosidase: BglB2.

Name of this pathway: Degradation of flavonoids - Caldanaerobacter subterraneus subsp. tengcongensis
KEGG pathway tte00946
Class: Metabolism > Biosynthesis of other secondary metabolites
